Organism: Kinneretia aquatilis. Proteins placed by automatic annotation (unreviewed entries).

Sub-pathway: 3-deoxy-D-manno-octulosonate from D-ribulose 5-phosphate
Step 2 of 3: 3-deoxy-8-phosphooctulonate synthase (EC 2.5.1.55). Genes: kdsA (C1O66_22820, A0A2N8KSU1)
  D-arabinose 5-phosphate + phosphoenolpyruvate + H2O = 3-deoxy-alpha-D-manno-2-octulosonate-8-phosphate + phosphate [RHEA:14053]

Pathway: 3-deoxy-D-manno-octulosonate biosynthesis (carbohydrate biosynthesis) in Kinneretia aquatilis.
